Chloroalkane and chloroalkene degradation in Burkholderia arboris
Subsystem of 488730.15 (emmamglass/ProbioticsAndWomensHealth), a genome-scale metabolic model of Burkholderia arboris. It holds 10 reactions and 33 genes.
The model file names no subsystems; reactions are grouped by the subsystem or pathway that their identifiers have in BiGG, VMH, KEGG or MetaCyc, so a group may be only a fragment of its pathway.
The model names genes by KEGG entries, such as mfs:MFS40622_1279. These are probably homologs, not this organism's own genes.

1. Reduced Ferredoxin:Acetylene Oxidoreductase (Atp-Hydrolysing) (rxn06926_c), EC 1.18.6.1
   Ethyne + H2O + ATP + H+ + Reducedferredoxin <=> Ethylene + ADP + Phosphate + Oxidizedferredoxin  (cytosol)
   Genes: mfs:MFS40622_1279 or dsy:DSY0362 or sera:Ser39006_005330

2. cis-1,3-Dichloropropene chlorohydrolase (rxn03669_c), EC 3.8.1.5
   cis-1,3-Dichloropropene + H2O <=> cis-3-Chloro-2-propene-1-ol + H+ + Cl-  (cytosol)
   Genes: dia:Dtpsy_1592 or msp:Mspyr1_33480

3. 1,2-Dichloroethane halidohydrolase (rxn03596_c), EC 3.8.1.5
   Dutch liquid + H2O <=> 2-Chloroethanol + H+ + Cl-  (cytosol)
   Genes: dia:Dtpsy_1592 or msp:Mspyr1_33480

4. trans-1,3-Dichloropropene chlorohydrolase (rxn03668_c), EC 3.8.1.5
   trans-1,3-Dichloropropene + H2O <=> trans-3-Chloro-2-propene-1-ol + H+ + Cl-  (cytosol)
   Genes: dia:Dtpsy_1592 or msp:Mspyr1_33480

5. 2-Chloroethanol:Cytochrome C Oxidoreductase (rxn03597_c), EC 1.1.2.8
   Pyrroloquinoline-quinone + 2-Chloroethanol => 2-Chloroethanal + PQQH2  (cytosol)
   Genes: bxb:DR64_4744

6. Chloroacetaldehyde:NAD+ oxidoreductase (rxn03598_c), EC 1.2.1.-, 1.2.1.3
   2-Chloroethanal + H2O + NAD <=> Chloroacetic acid + NADH + 2 H+  (cytosol)
   Genes: bstl:BBJ41_38165 or bcn:Bcen_1806 or bxe:Bxe_A0172 or bstl:BBJ41_29840 or bstl:BBJ41_37850 or bstl:BBJ41_38025 or bct:GEM_3210 or bpyr:ABD05_34095 or bpyr:ABD05_14905 or sld:T261_0279

7. cis-3-Chloro-2-propene-1-ol:NAD+ oxidoreductase (rxn14089_c), EC 1.1.1.1
   NAD + cis-3-Chloro-2-propene-1-ol <=> NADH + H+ + cis-3-Chloroallyl aldehyde  (cytosol)
   Genes: bgz:XH91_13140 or cpra:CPter91_4523 or tuz:TUZN_2066 or bul:BW21_1944 or reh:H16_B1699 or bpe:BP0777 or ene:ENT_01630 or esi:Exig_1536 or bcj:BCAM1109 or atu:Atu5240 or paj:PAJ_1939 or atu:Atu1595 or bur:Bcep18194_A5935 or jar:G7057_08870 or bxe:Bxe_C1266

8. rxn06890 (rxn06890_c), EC 1.2.1.3
   cis-3-Chloroallyl aldehyde + H2O => cis-3-Chloroacrylic acid + 3 H+  (cytosol)
   Genes: bstl:BBJ41_38165 or bcn:Bcen_1806 or bxe:Bxe_A0172 or bstl:BBJ41_29840 or bstl:BBJ41_37850 or bstl:BBJ41_38025 or bct:GEM_3210 or bpyr:ABD05_34095 or bpyr:ABD05_14905 or sld:T261_0279

9. ethylene oxide hydrolase (rxn04074_c), EC 3.3.2.10
   1,2-Ethanediol => Ethylene oxide + H2O  (cytosol)
   Genes: sch:Sphch_3450

10. Formaldehyde dehydrogenase (rxn33272_c), EC 1.2.1.46
   H2O + NAD + Formaldehyde <=> NADH + Formate + 2 H+  (cytosol)
   Genes: bur:Bcep18194_B0564

Genes: bstl:BBJ41_38165, bcn:Bcen_1806, bxe:Bxe_A0172, bstl:BBJ41_29840, bstl:BBJ41_37850, bstl:BBJ41_38025, bct:GEM_3210, bpyr:ABD05_34095, bpyr:ABD05_14905, sld:T261_0279, mfs:MFS40622_1279, dsy:DSY0362, sera:Ser39006_005330, dia:Dtpsy_1592, msp:Mspyr1_33480, bgz:XH91_13140, cpra:CPter91_4523, tuz:TUZN_2066, bul:BW21_1944, reh:H16_B1699, bpe:BP0777, ene:ENT_01630, esi:Exig_1536, bcj:BCAM1109, atu:Atu5240, paj:PAJ_1939, atu:Atu1595, bur:Bcep18194_A5935, jar:G7057_08870, bxe:Bxe_C1266, sch:Sphch_3450, bur:Bcep18194_B0564, bxb:DR64_4744